Chromatin organisation > nucleosome remodeling > SWR1 chromatin remodeling complex > SWR1/NuA4-complexes shared module > component YAF9
Solanum lycopersicum, MapMan bin assignment (MapMan store resource 539)

Identifier: 12.4.4.7.2
Parent bin: Chromatin organisation > nucleosome remodeling > SWR1 chromatin remodeling complex > SWR1/NuA4-complexes shared module

Genes assigned to this bin (2):
- LOC101248968 (transcription initiation factor TFIID subunit 14b)
- LOC101257425 (transcription initiation factor TFIID subunit 14b)
